Phenazine biosynthesis - Streptomyces laculatispora
KEGG pathway slai00405
Organism: Streptomyces laculatispora (Prokaryotes > Bacteria > Actinomycetota > Streptomyces)
Derived from the reference map by orthology, which does not show that the pathway is active here.
Only part of this genome's gene assignments is listed here.
Class: Metabolism > Biosynthesis of other secondary metabolites

## Reactions
- Chorismate => Anthranilate. Chorismate + L-Glutamine <=> Anthranilate + Pyruvate + L-Glutamate (R00986, EC 4.1.3.27). Catalysed by anthranilate synthase component I: P8A22_29075.
